Pathway: ABC transporters - Ceratina calcarata (carpenter bee)
KEGG pathway ccal02010
Organism: Ceratina calcarata (carpenter bee) (Eukaryotes > Animals > Insects > Hymenoptera)
Genes are placed on KEGG's reference pathway by orthology. The organism may not use every step.
Class: Environmental Information Processing > Membrane transport

The ATP-binding cassette (ABC) transporters form one of the largest known protein families, and are widespread in bacteria, archaea, and eukaryotes. They couple ATP hydrolysis to active transport of a wide variety of substrates such as ions, sugars, lipids, sterols, peptides, proteins, and drugs. The structure of a prokaryotic ABC transporter usually consists of three components; typically two integral membrane proteins each having six transmembrane segments, two peripheral proteins that bind and hydrolyze ATP, and a periplasmic (or lipoprotein) substrate-binding protein. Many of the genes for the three components form operons as in fact observed in many bacterial and archaeal genomes. On the other hand, in a typical eukaryotic ABC transporter, the membrane spanning protein and the ATP-binding protein are fused, forming a multi-domain protein with the membrane-spanning domain (MSD) and the nucleotide-binding domain (NBD).

Genes
108622684: ABC transporter [K05643]
ldd (108632621): uncharacterized protein LOC108632621 isoform X1 [K05647]
108625379: ATP-binding cassette sub-family [K05648]
108628648: ATP-binding cassette sub-family [K05655]
108631240: ATP-binding cassette sub-family [K05657]
Mdr49 (108627333): multidrug resistance protein homolog 49 isoform X1 [K05658; EC 7.6.2.2]
Hmt-1 (108627801): ATP-binding cassette sub-family [K05661]
ABCB7 (108622978): ATP-binding cassette sub-family [K05662]
MRP (108625907): multidrug resistance-associated protein 1 isoform X1 [K05665; EC 7.6.2.3]
